Gut microbiome atlas model msp_1178: Steroid hormone biosynthesis
Organism: unclassified Muribaculaceae (metagenomic species pangenome msp_1178)
4 reactions.
The model file names no subsystems; reactions are grouped by the subsystem or pathway that their identifiers have in BiGG, VMH, KEGG or MetaCyc, so a group may be only a fragment of its pathway.

reaction | equation | compartment | EC | gene rule | PMID
3beta-Hydroxyandrost-5-en-17-one 3-sulfate sulfohydrolase | H2O + Dehydroepiandrosterone sulfate -> Sulfate + H+ + DHA | cytosol | 3.1.6.2 | - | -
Cholesterol-sulfate sulfohydrolase | Sulfate + Cholesterol <-> H2O + Cholesterol sulfate | cytosol | 3.1.6.2 | - | -
Pregnenolone-sulfate sulfohydrolase | Sulfate + Pregnenolone <-> H2O + Pregnenolone sulfate | cytosol | 3.1.6.2 | - | -
Estrone 3-sulfate sulfohydrolase | H2O + Estrone 3-sulfate -> Sulfate + H+ + Estrone | cytosol | 3.1.6.1 | - | -